Betaine biosynthesis via choline pathway in Vreelandella subglaciescola

Class: Amine and polyamine biosynthesis. Proteins placed by automatic annotation (unreviewed entries).

Sub-pathway: betaine from betaine aldehyde
Step 1 of 1: betaine-aldehyde dehydrogenase (EC 1.2.1.8); choline dehydrogenase (EC 1.1.99.1). Genes: betA (SAMN05878437_0113, A0A1M7EBX0)
  betaine aldehyde + NAD(+) + H2O = glycine betaine + NADH + 2 H(+) [RHEA:15305]
  choline + A = betaine aldehyde + AH2 [RHEA:17433]
Step 1 of 1: betaine-aldehyde dehydrogenase (EC 1.2.1.8). Genes: betB (SAMN05878437_0114, A0A1M7EBX1)
  betaine aldehyde + NAD(+) + H2O = glycine betaine + NADH + 2 H(+) [RHEA:15305]
  betaine aldehyde + NADP(+) + H2O = glycine betaine + NADPH + 2 H(+) [RHEA:30067]

Not placed at a step:
Other members. Genes: betI (SAMN05878437_0115, A0A1M7EBW6)
